L-threonine degradation via oxydo-reductase pathway in Ulvibacter litoralis

Class: Amino-acid degradation. Proteins placed by automatic annotation (unreviewed entries).

Sub-pathway: glycine from L-threonine
Step 2 of 2: glycine C-acetyltransferase (EC 2.3.1.29). Genes: kbl (SAMN05421855_101924, A0A1G7DE17)
  glycine + acetyl-CoA = (2S)-2-amino-3-oxobutanoate + CoA [RHEA:20736]
